Protoporphyrin-IX biosynthesis in Spirosoma endbachense

Class: Porphyrin-containing compound metabolism. Proteins placed by automatic annotation (unreviewed entries).

Sub-pathway: 5-aminolevulinate from L-glutamyl-tRNA(Glu)
Step 1 of 2: glutamyl-tRNA reductase (EC 1.2.1.70). Genes: hemA (GJR95_29480, A0A6P1W586)
  (S)-4-amino-5-oxopentanoate + tRNA(Glu) + NADP(+) = L-glutamyl-tRNA(Glu) + NADPH + H(+) [RHEA:12344]
Step 2 of 2: glutamate-1-semialdehyde 2,1-aminomutase (EC 5.4.3.8). Genes: hemL (GJR95_06280, A0A6P1VRM3)
  (S)-4-amino-5-oxopentanoate = 5-aminolevulinate [RHEA:14265]

Sub-pathway: coproporphyrinogen-III from 5-aminolevulinate
Step 1 of 4: porphobilinogen synthase (EC 4.2.1.24). Genes: hemB (GJR95_10900, A0A6P1VV14)
  2 5-aminolevulinate = porphobilinogen + 2 H2O + H(+) [RHEA:24064]
Step 4 of 4: uroporphyrinogen decarboxylase (EC 4.1.1.37). Genes: hemE (GJR95_39890, A0A6P1W9V1)
  uroporphyrinogen III + 4 H(+) = coproporphyrinogen III + 4 CO2 [RHEA:19865]

Sub-pathway: protoporphyrinogen-IX from coproporphyrinogen-III (AdoMet route)
Step 1 of 1: coproporphyrinogen dehydrogenase (EC 1.3.98.3). Genes: hemN (GJR95_11315, A0A6P1W751)
  coproporphyrinogen III + 2 S-adenosyl-L-methionine = protoporphyrinogen IX + 2 5'-deoxyadenosine + 2 L-methionine + 2 CO2 [RHEA:15425]
